Efferocytosis - Rhizobium indicum
KEGG pathway rii04148
Organism: Rhizobium indicum (Prokaryotes > Bacteria > Alphaproteobacteria > Rhizobium)
Genes are placed on KEGG's reference pathway by orthology. The organism may not use every step.
Class: Cellular Processes > Transport and catabolism

[Genes]
- rocF (FFM53_015085): arginase [K01476; EC 3.5.3.1]
- FFM53_016400: type III PLP-dependent enzyme [K01581; EC 4.1.1.17]
- petA (FFM53_019640): ubiquinol-cytochrome c reductase iron-sulfur subunit [K00411; EC 7.1.1.8]
